ecModel_batch_curated (Yeast-Species-GEMs, ec_Eremothecium_sinecaudum_GEM): Galactose metabolism
Organism: Eremothecium sinecaudum
12 reactions and 11 genes.

1. alpha-glucosidase (r_0198), EC 3.2.1.10, 3.2.1.20
   H2O + maltose → 2 D-glucose  (cytoplasm)
   Genes: MAL32 or IMA1 or MAL12 or IMA3 or IMA4

2. hexokinase (D-glucose:ATP) (No1) (r_0534No1)
   ATP + D-glucose + 4.9781e-06 prot_A0A0X8HVU3 → ADP + D-glucose 6-phosphate + H+  (cytoplasm)

3. phosphoglucomutase (r_0888), EC 5.4.2.2
   D-glucose 6-phosphate → D-glucose 1-phosphate  (cytoplasm)
   Genes: PGM2 or AW171_hschr2397

4. phosphoglucomutase (reversible) (r_0888_REV), EC 5.4.2.2
   D-glucose 1-phosphate → D-glucose 6-phosphate  (cytoplasm)
   Genes: PGM2 or AW171_hschr2397

5. UTP-glucose-1-phosphate uridylyltransferase (No1) (r_1084No1)
   D-glucose 1-phosphate + H+ + UTP + 2.9728e-06 prot_A0A120K2Q2 → diphosphate + UDP-D-glucose  (cytoplasm)
   Genes: AW171_hschr74289

6. UTP-glucose-1-phosphate uridylyltransferase (reversible) (No1) (r_1084_REVNo1)
   diphosphate + UDP-D-glucose + 4.3745e-05 prot_A0A120K2Q2 → D-glucose 1-phosphate + H+ + UTP  (cytoplasm)
   Genes: AW171_hschr74289

7. hexokinase (D-fructose:ATP) (No1) (r_0533No1)
   ATP + D-fructose + 4.9781e-06 prot_A0A0X8HVU3 → ADP + D-fructose 6-phosphate + H+  (cytoplasm)
   Genes: HXK2

8. phosphofructokinase (No1) (r_0886No1)
   ATP + D-fructose 6-phosphate + 7.7809e-07 prot_A0A0X8HTZ2 → ADP + D-fructose 1,6-bisphosphate + H+  (cytoplasm)
   Genes: PFK1

9. hexokinase (D-mannose:ATP) (No1) (r_0535No1)
   ATP + D-mannose + 4.9781e-06 prot_A0A0X8HVU3 → ADP + D-mannose 6-phosphate + H+  (cytoplasm)
   Genes: HXK2

10. phosphofructokinase (s7p) (No1) (r_0887No1)
   ATP + sedoheptulose 7-phosphate + 7.7809e-07 prot_A0A0X8HTZ2 → ADP + H+ + sedoheptulose 1,7-bisphosphate  (cytoplasm)
   Genes: PFK1

11. phosphopentomutase (r_0907), EC 5.4.2.2, 5.4.2.7
   alpha-D-ribose 1-phosphate(2-) → ribose-5-phosphate  (cytoplasm)
   Genes: AW171_hschr2397 or PGM2 or PRM15

12. phosphopentomutase (reversible) (r_0907_REV), EC 5.4.2.2, 5.4.2.7
   ribose-5-phosphate → alpha-D-ribose 1-phosphate(2-)  (cytoplasm)
   Genes: AW171_hschr2397 or PGM2 or PRM15